Lj3g3v0429470 targets
Lotus japonicus, PlantRegMap

Method: promoter scan with the factor's binding motif, no further support

Genes with the motif in their promoter (223):
Lj1g3v2738200, Lj1g3v0052460, Lj2g3v1757170, Lj0g3v0206229, Lj6g3v0859130, Lj0g3v0005469, Lj0g3v0058379, Lj3g3v1403980, Lj0g3v0273459, Lj0g3v0132099, Lj0g3v0117559, Lj0g3v0248769, Lj0g3v0150819, Lj2g3v0415200, Lj0g3v0095289, Lj0g3v0189379, Lj1g3v3443800, Lj4g3v2704630, Lj6g3v0920280, Lj4g3v2020430, Lj0g3v0186539, Lj0g3v0082149, Lj3g3v0755830, Lj0g3v0136499, Lj0g3v0119099,
Lj4g3v1331640, Lj0g3v0020299, Lj1g3v1276950, Lj0g3v0060649, Lj5g3v2045090, Lj0g3v0247459, Lj1g3v0682830, Lj2g3v1468340, Lj5g3v0254500, Lj0g3v0230469, Lj1g3v0450210, Lj0g3v0027049, Lj3g3v0821450, Lj0g3v0070609, Lj2g3v0156880, Lj5g3v0255820, Lj0g3v0152289, Lj0g3v0073799, Lj4g3v0217780, Lj0g3v0238899, Lj5g3v1206520, Lj1g3v1911720, Lj3g3v2210420, Lj4g3v0472980, Lj2g3v0693510,
Lj0g3v0257819, Lj0g3v0039029, Lj5g3v0108460, Lj6g3v0934840, Lj2g3v0438760, Lj3g3v2210430, Lj2g3v3084200, Lj3g3v2985070, Lj4g3v2120620, Lj5g3v0507970, Lj2g3v0125080, Lj3g3v2576770, Lj3g3v0116130, Lj6g3v1066090, Lj0g3v0257799, Lj0g3v0207789, Lj0g3v0217379, Lj0g3v0189289, Lj0g3v0152279, Lj6g3v0934830, Lj0g3v0281859, Lj0g3v0178979, Lj0g3v0190379, Lj0g3v0160179, Lj5g3v0196940,
Lj0g3v0086219, Lj1g3v2582200, Lj1g3v1036330, Lj1g3v1648850, Lj5g3v2029460, Lj1g3v0395850, Lj4g3v0340890, Lj0g3v0213179, Lj0g3v0015479, Lj2g3v0808890, Lj0g3v0178999, Lj4g3v2446220, Lj0g3v0273469, Lj4g3v3019470, Lj0g3v0173879, Lj4g3v1235930, Lj1g3v3979330, Lj1g3v3006720, Lj6g3v1789900, Lj5g3v1118460, Lj3g3v0478180, Lj0g3v0171249, Lj4g3v0424270, Lj2g3v1105050, Lj0g3v0263639,
Lj1g3v4579180, Lj3g3v0824650, Lj0g3v0092459, Lj2g3v0914280, Lj5g3v0575450, Ljmitog3v0000760, Lj6g3v0778590, Lj2g3v2414740, Lj1g3v1380820, Lj1g3v0450190, Lj0g3v0190189, Lj2g3v2183150, Lj0g3v0204279, Lj1g3v2035260, Lj1g3v4315320, Lj0g3v0057999, Lj0g3v0094919, Lj2g3v0693500, Lj0g3v0049419, Lj5g3v1853290, Lj0g3v0194399, Lj1g3v0913200, Lj0g3v0225559, Lj0g3v0134899, Lj3g3v2707720,
Lj0g3v0196789, Lj6g3v1018250, Lj0g3v0203549, Lj0g3v0006239, Lj0g3v0077219, Lj0g3v0185059, Lj6g3v0959410, Lj0g3v0189399, Lj2g3v0483910, Lj4g3v2140310, Lj6g3v1150710, Lj2g3v3084210, Lj1g3v2939610, Lj0g3v0278989, Lj0g3v0146389, Lj0g3v0152789, Lj1g3v3329570, Lj6g3v2218310, Lj0g3v0026939, Lj0g3v0124369, Lj1g3v3750660, Lj1g3v0001050, Lj0g3v0194649, Lj5g3v1901650, Lj3g3v1570050,
Lj2g3v3106220, Lj0g3v0027039, Lj3g3v0950490, Lj6g3v0935860, Lj0g3v0042419, Lj3g3v2038570, Lj3g3v2576610, Lj5g3v1533400, Lj6g3v1968120, Lj0g3v0191519, Lj1g3v1364470, Lj5g3v0977300, Lj0g3v0281849, Lj1g3v2582190, Lj0g3v0133229, Lj5g3v0091590, Lj5g3v0658260, Lj3g3v0950240, Lj1g3v1222570, Lj0g3v0140839, Lj0g3v0248809, Lj0g3v0062429, Lj0g3v0189389, Lj3g3v0618120, Lj0g3v0199399,
Lj1g3v2809160, Lj1g3v0052060, Lj0g3v0197139, Lj0g3v0027029, Lj3g3v0475950, Lj0g3v0171259, Lj0g3v0218009, Lj0g3v0144399, Lj3g3v3751940, Lj0g3v0181289, Lj1g3v5010650, Lj2g3v0360230, Lj0g3v0018519, Lj3g3v2576290, Lj0g3v0136529, Lj2g3v0264280, Lj3g3v0428650, Lj4g3v0336130, Lj5g3v0658270, Lj0g3v0077899, Lj4g3v1534930, Lj6g3v0927080, Lj5g3v1206530, Lj0g3v0033479, Lj2g3v1828480,
Lj6g3v2270980, Lj3g3v3376160, Lj1g3v0175780, Lj0g3v0010859, Lj0g3v0187289, Lj0g3v0095299, Lj4g3v0620540, Lj1g3v4830390, Lj3g3v3376150, Lj6g3v0935870, Lj0g3v0042139, Lj0g3v0136549, Lj3g3v0821460, Lj0g3v0175959, Lj6g3v1065810, Lj3g3v0475940, Lj2g3v0621130, Lj0g3v0065659, Lj0g3v0060639, Lj0g3v0242469, Lj0g3v0077239, Lj2g3v3084230, Lj0g3v0189119
